One subsystem of EMBL GEMs Fervidobacterium gondwanense DSM 13020, a genome-scale metabolic model of Fervidobacterium gondwanense DSM 13020: 31 reactions.
The model file names no subsystems; reactions are grouped by the subsystem or pathway that their identifiers have in BiGG, VMH, KEGG or MetaCyc, so a group may be only a fragment of its pathway.

1. 23cAMP transport via diffusion (extracellular to periplasm)
   2',3'-Cyclic AMP [extracellular space] <-> 2',3'-Cyclic AMP [periplasm]

2. 23cCMP transport via diffusion (extracellular to periplasm)
   2',3'-Cyclic CMP [extracellular space] <-> 2',3'-Cyclic CMP [periplasm]

3. 23cGMP transport via diffusion (extracellular to periplasm)
   2',3'-Cyclic GMP [extracellular space] <-> 2',3'-Cyclic GMP [periplasm]

4. 23cUMP transport via diffusion (extracellular to periplasm)
   2',3'-Cyclic UMP [extracellular space] <-> 2',3'-Cyclic UMP [periplasm]

5. LalaDgluMdap (tripeptide) transport via diffusion (extracellular to periplasm)
   L-alanine-D-glutamate-meso-2,6-diaminoheptanedioate [extracellular space] <-> L-alanine-D-glutamate-meso-2,6-diaminoheptanedioate [periplasm]

6. LalaDgluMdapDala (pentapeptide) transport via diffusion (extracellular to periplasm)
   L-alanine-D-glutamate-meso-2,6-diaminoheptanedioate-D-alanine [extracellular space] <-> L-alanine-D-glutamate-meso-2,6-diaminoheptanedioate-D-alanine [periplasm]

7. Adenine transport via diffusion (extracellular to periplasm)
   Adenine [extracellular space] <-> Adenine [periplasm]

8. GlcNAc-anhMurNAc transport via diffusion (extracellular to periplasm)
   N-Acetyl-D-glucosamine(anhydrous)N-Acetylmuramic acid [extracellular space] <-> N-Acetyl-D-glucosamine(anhydrous)N-Acetylmuramic acid [periplasm]

9. L-arginine transport via diffusion (extracellular to periplasm)
   L-Arginine [extracellular space] <-> L-Arginine [periplasm]

10. Calcium (Ca+2) transport via diffusion (extracellular to periplasm), EC 3.6.3.8
   Calcium [extracellular space] <-> Calcium [periplasm]

11. Cadmium (Cd+2) transport via diffusion (extracellular to periplasm)
   Cadmium [extracellular space] <-> Cadmium [periplasm]

12. Copper (Cu+2) transport via diffusion (extracellular to periplasm)
   Cu2+ [extracellular space] <-> Cu2+ [periplasm]

13. Cytidine transport via diffusion (extracellular to periplasm)
   Cytidine [extracellular space] <-> Cytidine [periplasm]

14. D-arabinose transport via diffusion (extracellular to periplasm)
   D Arabinose [extracellular space] <-> D Arabinose [periplasm]

15. Iron (II) transport via diffusion (extracellular to periplasm)
   Fe2+ [extracellular space] <-> Fe2+ [periplasm]

16. D-fructuronate transport via diffusion (extracellular)
   D-Fructuronate [extracellular space] <-> D-Fructuronate [periplasm]

17. Glycero-3-phosphoethanolamine transport via diffusion (extracellular to periplasm)
   Sn-Glycero-3-phosphoethanolamine [extracellular space] <-> Sn-Glycero-3-phosphoethanolamine [periplasm]

18. D-galactose transport via diffusion (extracellular to periplasm)
   D-Galactose [extracellular space] <-> D-Galactose [periplasm]

19. D-galacturonate transport via diffusion (extracellular to periplasm)
   D-Galacturonate [extracellular space] <-> D-Galacturonate [periplasm]

20. Glucose transport via diffusion (extracellular to periplasm)
   D-Glucose [extracellular space] <-> D-Glucose [periplasm]

21. D-glucuronat transport via diffusion (extracellular to periplasm)
   D-Glucuronate [extracellular space] <-> D-Glucuronate [periplasm]

22. Guanosine transport via diffusion (extracellular to periplasm)
   Guanosine [extracellular space] <-> Guanosine [periplasm]

23. H2O transport via diffusion (extracellular to periplasm)
   H2O [extracellular space] <-> H2O [periplasm]
   Genes: none (spontaneous)

24. L-histidine transport via diffusion (extracellular to periplasm)
   L-Histidine [extracellular space] <-> L-Histidine [periplasm]

25. Potassium transport via diffusion (extracellular to periplasm)
   Potassium [extracellular space] <-> Potassium [periplasm]

26. Melibiose transport via diffusion (extracellular to periplasm)
   Melibiose [extracellular space] <-> Melibiose [periplasm]

27. Manganese (Mn+2) transport via diffusion (extracellular to periplasm)
   Mn2+ [extracellular space] <-> Mn2+ [periplasm]

28. Nitrious oxide transport via diffusion (extracellular to periplasm)
   Nitrous oxide [extracellular space] <-> Nitrous oxide [periplasm]

29. Ammonia transport via diffusion (extracellular to periplasm)
   Ammonium [extracellular space] <-> Ammonium [periplasm]
   Genes: none (spontaneous)

30. Putrescine transport via diffusion (extracellular to periplasm)
   Putrescine [extracellular space] <-> Putrescine [periplasm]

31. Zinc (Zn+2) transport via diffusion (extracellular to periplasm)
   Zinc [extracellular space] <-> Zinc [periplasm]

Subsystem: Transport, Outer Membrane Porin